Gluconeogenesis in Neorhizobium galegae bv. orientalis str. HAMBI 540

Class: Carbohydrate biosynthesis. Proteins placed by automatic annotation (unreviewed entries).

Member: glucose-6-phosphate isomerase (EC 5.3.1.9). Genes: pgi (RG540_CH00850, A0A068SJQ7)
  alpha-D-glucose 6-phosphate = beta-D-fructose 6-phosphate [RHEA:11816]
Member: triose-phosphate isomerase (EC 5.3.1.1). Genes: tpiA (RG540_CH18540, A0A068SQ80), tpiA (RG540_PA04020, A0A068T0T3)
  D-glyceraldehyde 3-phosphate = dihydroxyacetone phosphate [RHEA:18585]
Member: phosphoenolpyruvate carboxykinase (ATP) (EC 4.1.1.49). Genes: pckA (RG540_CH40760, A0A068SYK3)
  oxaloacetate + ATP = phosphoenolpyruvate + ADP + CO2 [RHEA:18617]
Member: pyruvate carboxylase (EC 6.4.1.1). Genes: RG540_CH38130 (A0A068SVU3)
  hydrogencarbonate + pyruvate + ATP = oxaloacetate + ADP + phosphate + H(+) [RHEA:20844]
